Glycine cleavage in Flocculibacter collagenilyticus SM1988

Genome GCF_016469335.1 (Gammaproteobacteria); 5 of 5 orthologous groups present.

- GcvP1, Glycine cleavage system protein P (pyridoxal-binding), N-terminal domain (COG0403; EC 1.4.4.2): HUU81_RS11640 (WP_199609113.1, 967 aa)
- GcvP2, Glycine cleavage system protein P (pyridoxal-binding), C-terminal domain (COG1003; EC 1.4.4.2): HUU81_RS11640 (WP_199609113.1, 967 aa)
- GcvT, Glycine cleavage system protein T (aminomethyltransferase) (COG0404; EC 2.1.2.10): HUU81_RS11650 (WP_199609115.1, 359 aa)
- GcvH, Glycine cleavage system protein H (lipoate-binding) (COG0509): HUU81_RS11645 (WP_199609114.1, 129 aa)
- Lpd, Dihydrolipoyl dehydrogenase (COG1249; EC 1.8.1.4): HUU81_RS01870 (WP_199610590.1, 477 aa), HUU81_RS14405 (WP_199609620.1, 474 aa), HUU81_RS14580 (WP_199609653.1, 449 aa)
